A KEGG organism pathway
Organism: Phanerochaete carnosa (Eukaryotes > Fungi > Basidiomycetes > Agaricomycetes)
Genes are placed on KEGG's reference pathway by orthology. The organism may not use every step.

Reaction sequence 1 (genes listed for only part of it):
1. L-Tyrosine => 3,4-Dihydroxy-L-phenylalanine. L-Tyrosine + Oxygen <=> 3,4-Dihydroxy-L-phenylalanine + H2O (R00731, EC 1.14.18.1). Catalysed by tyrosinase: PHACADRAFT_259085, PHACADRAFT_262375.
2. 3,4-Dihydroxy-L-phenylalanine => Dopamine. 3,4-Dihydroxy-L-phenylalanine <=> Dopamine + CO2 (R02080, EC 4.1.1.28). Catalysed by aromatic-L-amino-acid/L-tryptophan decarboxylase: PHACADRAFT_253967.
3. Dopamine => L-Noradrenaline. Reaction R02535. No gene is listed for this step.
4. L-Noradrenaline => L-Adrenaline. Reaction R02533. No gene is listed for this step.

Further reactions:
L-Tyrosine <=> 3-(4-Hydroxyphenyl)pyruvate. L-Tyrosine + 2-Oxoglutarate <=> 3-(4-Hydroxyphenyl)pyruvate + L-Glutamate (R00734, EC 2.6.1.1, 2.6.1.5, 2.6.1.57, 2.6.1.9). Catalysed by histidinol-phosphate aminotransferase: PHACADRAFT_254578; aromatic amino acid aminotransferase I / 2-aminoadipate transaminase: PHACADRAFT_250454, PHACADRAFT_28172; aspartate aminotransferase, cytoplasmic: PHACADRAFT_256136; aspartate aminotransferase, mitochondrial: PHACADRAFT_134034.
Homogentisate => 4-Maleylacetoacetate. Homogentisate + Oxygen <=> 4-Maleylacetoacetate (R02519, EC 1.13.11.5). Catalysed by homogentisate 1,2-dioxygenase: PHACADRAFT_251625, PHACADRAFT_251627, PHACADRAFT_258050, PHACADRAFT_201465, PHACADRAFT_206661, PHACADRAFT_251631, PHACADRAFT_95803.
5,6-Dihydroxyindole => Indole-5,6-quinone. 2 5,6-Dihydroxyindole + Oxygen <=> 2 Indole-5,6-quinone + 2 H2O (R04884, EC 1.14.18.1). Catalysed by tyrosinase: PHACADRAFT_259085, PHACADRAFT_262375.
L-Tyrosine => Tyramine. L-Tyrosine <=> Tyramine + CO2 (R00736, EC 4.1.1.28). Catalysed by aromatic-L-amino-acid/L-tryptophan decarboxylase: PHACADRAFT_253967.
Tyramine => 4-Hydroxyphenylacetaldehyde. Tyramine + H2O + Oxygen <=> 4-Hydroxyphenylacetaldehyde + Ammonia + Hydrogen peroxide (R02382, EC 1.4.3.21). Catalysed by primary-amine oxidase: PHACADRAFT_206924, PHACADRAFT_262981.
3-Fumarylpyruvate => Pyruvate + Fumarate. 3-Fumarylpyruvate + H2O <=> Fumarate + Pyruvate (R01085, EC 3.7.1.5). Catalysed by acylpyruvate hydrolase: PHACADRAFT_208754.
L-Tyrosine => Dopaquinone. 3,4-Dihydroxy-L-phenylalanine + L-Tyrosine + Oxygen <=> Dopaquinone + 3,4-Dihydroxy-L-phenylalanine + H2O (R02078, EC 1.14.18.1). Catalysed by tyrosinase: PHACADRAFT_259085, PHACADRAFT_262375.
3-(4-Hydroxyphenyl)pyruvate <=> 2-Hydroxy-3-(4-hydroxyphenyl)propenoate (R03342, EC 5.3.2.1). Catalysed by phenylpyruvate tautomerase: PHACADRAFT_261823, PHACADRAFT_207427.
2,4-Dihydroxyhept-2-enedioate => Succinate semialdehyde. Succinate semialdehyde + Pyruvate <=> 2,4-Dihydroxyhept-2-enedioate (R01647, EC 4.1.2.52). Catalysed by 4-hydroxy-2-oxoheptanedioate aldolase: PHACADRAFT_93005.
Succinate semialdehyde => Succinate. Succinate semialdehyde + NAD+ + H2O <=> Succinate + NADH + H+ (R00713, EC 1.2.1.16). Catalysed by succinate-semialdehyde dehydrogenase / glutarate-semialdehyde dehydrogenase: PHACADRAFT_250643.
Succinate semialdehyde => Succinate. Succinate semialdehyde + NADP+ + H2O <=> Succinate + NADPH + H+ (R00714, EC 1.2.1.16, 1.2.1.79). Catalysed by succinate-semialdehyde dehydrogenase / glutarate-semialdehyde dehydrogenase: PHACADRAFT_250643.
Dopamine => 3,4-Dihydroxyphenylacetaldehyde. Dopamine + H2O + Oxygen <=> 3,4-Dihydroxyphenylacetaldehyde + Ammonia + Hydrogen peroxide (R04300, EC 1.4.3.21). Catalysed by primary-amine oxidase: PHACADRAFT_206924, PHACADRAFT_262981.
3,4-Dihydroxyphenylethyleneglycol <=> 3,4-Dihydroxymandelaldehyde. 3,4-Dihydroxyphenylethyleneglycol + NAD+ <=> 3,4-Dihydroxymandelaldehyde + NADH + H+ (R04880, EC 1.1.1.1). Catalysed by S-(hydroxymethyl)glutathione dehydrogenase / alcohol dehydrogenase: PHACADRAFT_249934; alcohol dehydrogenase, propanol-preferring: PHACADRAFT_190538, PHACADRAFT_214679.

Name of this pathway: Tyrosine metabolism - Phanerochaete carnosa
KEGG pathway pco00350
Class: Metabolism > Amino acid metabolism
